Glutathione metabolism in Bradyrhizobium yuanmingense BR3267
Subsystem of AGORA2 Bradyrhizobium yuanmingense BR3267, a genome-scale metabolic model of Bradyrhizobium yuanmingense BR3267, version 2.01. It holds 8 reactions and 11 genes.

1. (5-Glutamyl)-peptide:amino-acid 5-glutamyltransferase (5GLUP5T1), EC 2.3.2.2
   L-3-Cyanoalanine + L-glutamate + H+ <=> gamma-Glutamyl-beta-cyanoalanine + H2O  (cytosol)
   Genes: AOQ72_RS03520 or AOQ72_RS09305 or AOQ72_RS12965 or AOQ72_RS00505
   MetaNetX MNXR74185

2. (5-Glutamyl)-peptide:amino-acid 5-glutamyltransferase (5GLUP5T2), EC 2.3.2.2
   L-3-Cyanoalanine + L-glutamate + 2 H+ => gamma-Glutamyl-3-aminopropiononitrile + CO2 + H2O  (cytosol)
   Genes: AOQ72_RS03520 or AOQ72_RS00505 or AOQ72_RS09305 or AOQ72_RS12965
   MetaNetX MNXR79647

3. Alanyl Aminopeptidase (Cys-Gly) (AMPTASECG), EC 3.4.11.1, 3.4.11.2, 3.4.11.23, 3.4.13.-, 3.4.13.18
   L-cysteinylglycine + H2O => L-cysteine + Glycine  (cytosol)
   Genes: AOQ72_RS12475 or AOQ72_RS23810 or AOQ72_RS17695
   Rhea 28786; KEGG R00899; MetaNetX MNXR95828

4. Gamma-Glutamylcysteine Synthetase (GLUCYS), EC 6.3.2.2
   ATP + L-cysteine + L-glutamate => ADP + gamma-L-Glutamyl-L-cysteine + H+ + phosphate  (cytosol)
   Genes: AOQ72_RS20095
   Rhea 13288; KEGG R00894; MetaNetX MNXR100074

5. Glutathione Synthetase (GTHS), EC 6.3.2.3
   ATP + gamma-L-Glutamyl-L-cysteine + Glycine => ADP + Reduced glutathione + H+ + phosphate  (cytosol)
   Genes: AOQ72_RS35630
   Rhea 13560; KEGG R00497; MetaNetX MNXR100450

6. Glutathione Peroxidase (GTHP), EC 1.11.1.9
   2 Reduced glutathione + Hydrogen peroxide => Oxidized glutathione + 2 H2O  (cytosol)
   Genes: AOQ72_RS24015
   MetaNetX MNXR2828

7. glutathione disulfide reductase (GTHRD), EC 1.8.1.7
   2 Reduced glutathione + NADP+ <=> Oxidized glutathione + H+ + NADPH  (cytosol)
   Genes: AOQ72_RS22385
   MetaNetX MNXR2826

8. Gamma-glutamyltransferase (GGTA), EC 2.3.2.2
   L-cysteinylglycine + L-glutamate => Reduced glutathione + H2O  (cytosol)
   Genes: AOQ72_RS00505 or AOQ72_RS09305 or AOQ72_RS12965 or AOQ72_RS03520
   MetaNetX MNXR31648